Pathway: Two-component system - Lacinutrix venerupis
KEGG pathway lvn02020
Organism: Lacinutrix venerupis (Prokaryotes > Bacteria > Bacteroidota > Lacinutrix)
Projected from a reference pathway through KEGG orthologs, so not all of it need apply to this organism.
Class: Environmental Information Processing > Signal transduction

Two-component signal transduction systems enable bacteria to sense, respond, and adapt to changes in their environment or in their intracellular state. Each two-component system consists of a sensor protein-histidine kinase (HK) and a response regulator (RR). In the prototypical two-component pathway, the sensor HK phosphorylates its own conserved His residue in response to a signal(s) in the environment. Subsequently, the phosphoryl group of HK is transferred onto a specific Asp residue on the RR. The activated RR can then effect changes in cellular physiology, often by regulating gene expression. Two-component pathways thus often enable cells to sense and respond to stimuli by inducing changes in transcription.

Interactions and regulation (reference wiring, genes placed by orthology):
Orthophosphate is linked to BWR22_02730 [phoR]/BWR22_10040 [phoR] (relation type not given).
BWR22_02730 [phoR]/BWR22_10040 [phoR] activates BWR22_02725 [phoB1] by phosphorylation.
Zinc cation/Lead is linked to BWR22_06400 [zraS] (relation type not given).
BWR22_06405 [atoC] induces expression of BWR22_07735 [ACAT].

Genes:
BWR22_02730: two-component sensor histidine kinase [K07636; EC 2.7.13.3]
BWR22_10040: two-component sensor histidine kinase [K07636; EC 2.7.13.3]
BWR22_02725: DNA-binding response regulator [K07658]
BWR22_04945: heme A synthase [K02259; EC 1.17.99.9]
BWR22_10180: chromosomal replication initiation protein DnaA [K02313]
BWR22_11105: peptidase M15 [K08641; EC 3.4.13.22]
BWR22_09495: response regulator [K07689]
BWR22_03650: DNA-binding response regulator [K07688]
BWR22_13575: transcriptional regulator [K04751]
BWR22_04700: glutamine synthetase [K01915; EC 6.3.1.2]
BWR22_04705: glutamine synthetase type III [K01915; EC 6.3.1.2]
BWR22_06400: sensor histidine kinase [K07709; EC 2.7.13.3]
BWR22_06405: sigma-54-dependent Fis family transcriptional regulator [K07714]
BWR22_07735: acetyl-CoA acetyltransferase [K00626; EC 2.3.1.9]
BWR22_14195: RNA polymerase sigma-54 factor [K03092]
BWR22_02045: histidine kinase [K13924; EC 2.1.1.80, 3.1.1.61]
BWR22_06645: glutaminase [K01425; EC 3.5.1.2]
BWR22_09300: cytochrome C oxidase Cbb3 [K15862; EC 7.1.1.9]
BWR22_09305: cytochrome C oxidase subunit IV [K00407]
BWR22_09310: cytochrome C oxidase subunit III [K00406]
BWR22_04480: cytochrome ubiquinol oxidase subunit I [K00425; EC 7.1.1.7]
BWR22_04475: cytochrome d ubiquinol oxidase subunit II [K00426; EC 7.1.1.7]
BWR22_03185: hypothetical protein [K12340]
BWR22_13120: hypothetical protein [K12340]
BWR22_12335: transporter [K12340]
BWR22_10590: sugar transporter [K01991]
BWR22_10185: protein-tyrosine-phosphatase [K25307; EC 3.1.3.48]
BWR22_10585: sugar transporter [K16692; EC 2.7.10.3]
BWR22_00820: UDP-N-acetylglucosamine 2-epimerase (non-hydrolyzing) [K01791; EC 5.1.3.14]
BWR22_00815: UDP-N-acetyl-D-mannosamine dehydrogenase [K02472; EC 1.1.1.336]
BWR22_04040: anti-sigma factor [K07165]
